A KEGG organism pathway
Organism: Treponema parvum (Prokaryotes > Bacteria > Spirochaetota > Treponema)
Derived from the reference map by orthology, which does not show that the pathway is active here.

## Reactions
  NADP+ => NADPH. Isocitrate + NADP+ <=> 2-Oxoglutarate + CO2 + NADPH + H+ (R00267, EC 1.1.1.42). Catalysed by isocitrate dehydrogenase: HRQ91_08100.
  NADP+ => NADPH. 6-Phospho-D-gluconate + NADP+ <=> D-Ribulose 5-phosphate + CO2 + NADPH + H+ (R01528, EC 1.1.1.44). Catalysed by 6-phosphogluconate dehydrogenase: HRQ91_10890.

The pathway described above: Glutathione metabolism - Treponema parvum
KEGG pathway tpav00480
Class: Metabolism > Metabolism of other amino acids
